Organism: Gossypium hirsutum
Source: MapMan bin assignment (PLAZA 5.0)

Genes assigned to this bin (4):
Gohir.A04G067700, Gohir.A09G143000, Gohir.D04G106300, Gohir.D09G139200

MapMan bin: Amino acid metabolism > degradation > threonine > threonine dehydratase
Identifier: 4.2.5.2
Parent bin: Amino acid metabolism > degradation > threonine
